Organism: Aurantibacillus circumpalustris Swamp196, genome GCF_029625215.1 (Bacteroidota); 3 of 4 orthologous groups of one pathway present.

- SerA, Phosphoglycerate dehydrogenase (COG0111; EC 1.1.1.95): P2086_RS09950 (WP_317896587.1, 315 aa), P2086_RS17790 (WP_317898114.1, 316 aa)
- SerC, Phosphoserine aminotransferase (COG1932; EC 2.6.1.52): P2086_RS11035 (WP_317896803.1, 357 aa)
- GlyA, Glycine/serine hydroxymethyltransferase (COG0112; EC 2.1.2.1): P2086_RS05780 (WP_317900251.1, 425 aa)
Not found in this genome: SerB (COG0560)

Pathway or system: Serine biosynthesis.
